Sulfur metabolism - Neisseria sicca
KEGG pathway nsc00920
Organism: Neisseria sicca (Prokaryotes > Bacteria > Betaproteobacteria > Neisseria)
Projected from a reference pathway through KEGG orthologs, so not all of it need apply to this organism.
Class: Metabolism > Energy metabolism

Sulfur is an essential element for life and the metabolism of organic sulfur compounds plays an important role in the global sulfur cycle. Sulfur occurs in various oxidation states ranging from +6 in sulfate to -2 in sulfide (H2S). Sulfate reduction can occur in both an energy consuming assimilatory pathway and an energy producing dissimilatory pathway. The assimilatory pathway, which is found in a wide range of organisms, produces reduced sulfur compounds for the biosynthesis of S-containing amino acids and does not lead to direct excretion of sulfide. In the dissimilatory pathway, which is restricted to obligatory anaerobic bacterial and archaeal lineages, sulfate (or sulfur) is the terminal electron acceptor of the respiratory chain producing large quantities of inorganic sulfide. Both pathways start from the activation of sulfate by reaction with ATP to form adenylyl sulfate (APS). In the assimilatory pathway APS is converted to 3'-phosphoadenylyl sulfate (PAPS) and then reduced to sulfite, and sulfite is further reduced to sulfide by the assimilatory sulfite reductase. In the dissimilatory pathway APS is directly reduced to sulfite, and sulfite is further reduced to sulfide by the dissimilatory sulfite reductase. The capacity for oxidation of sulfur is quite widespread among bacteria and archaea, comprising phototrophs and chemolithoautotrophs. The SOX (sulfur-oxidation) system is a well-known sulfur oxidation pathway and is found in both photosynthetic and non-photosynthetic sulfur-oxidizing bacteria. Green sulfur bacteria and purple sulfur bacteria carry out anoxygenic photosynthesis with reduced sulfur compounds such as sulfide and elemental sulfur, as well as thiosulfate (in some species with the SOX system), as the electron donor for photoautotrophic growth. In some chemolithoautotrophic sulfur oxidizers (such as Thiobacillus denitrificans), it has been suggested that dissimilatory sulfur reduction enzymes operate in the reverse direction, forming a sulfur oxidation pathway from sulfite to APS and then to sulfate.

Cysteine biosynthesis, serine => cysteine (module M00021, complete in this genome):
(1) L-Serine => O-Acetyl-L-serine. L-Serine + Acetyl-CoA <=> O-Acetyl-L-serine + CoA (R00586, EC 2.3.1.30). Catalysed by serine O-acetyltransferase: cysE (J7445_08320).
(2) O-Acetyl-L-serine + Hydrogen sulfide => L-Cysteine. O-Acetyl-L-serine + Hydrogen sulfide <=> L-Cysteine + Acetate (R00897, EC 2.5.1.47). Catalysed by cysteine synthase: cysK (J7445_01940).

Assimilatory sulfate reduction, sulfate => H2S (module M00176, partly present):
(1) Sulfate <=> Adenylyl sulfate. ATP + Sulfate <=> Diphosphate + Adenylyl sulfate (R00529, EC 2.7.7.4). Catalysed by sulfate adenylyltransferase subunit 1: J7445_06490; sulfate adenylyltransferase subunit 2: cysD (J7445_05130).
(2) Adenylyl sulfate => 3'-Phosphoadenylyl sulfate. Reaction R00509. No gene is listed for this step.
(3) 3'-Phosphoadenylyl sulfate => Sulfite. Thioredoxin + 3'-Phosphoadenylyl sulfate <=> Thioredoxin disulfide + Sulfite + Adenosine 3',5'-bisphosphate (R02021, EC 1.8.4.8). Catalysed by phosphoadenosine phosphosulfate reductase: J7445_05120.
(4) Sulfite <=> Hydrogen sulfide. Hydrogen sulfide + 3 NADP+ + 3 H2O <=> Sulfite + 3 NADPH + 3 H+ (R00858, EC 1.8.1.2). Catalysed by sulfite reductase (NADPH) flavoprotein alpha-component: J7445_02560; sulfite reductase (NADPH) hemoprotein beta-component: cysI (J7445_01375).

Further reactions:
- 3-(Methylthio)propanoyl-CoA => 3-(Methylthio)acryloyl-CoA. 3-(Methylthio)propanoyl-CoA + Acceptor <=> 3-(Methylthio)acryloyl-CoA + Reduced acceptor (R11130, EC 1.3.99.41). Catalysed by 3-(methylsulfanyl)propanoyl-CoA dehydrogenase: J7445_10020.
- O-Succinyl-L-homoserine + Hydrogen sulfide => Succinate + L-Homocysteine. O-Succinyl-L-homoserine + Hydrogen sulfide <=> L-Homocysteine + Succinate (R01288, EC 2.5.1.48, 2.5.1.-). Catalysed by cystathionine gamma-synthase: J7445_03345; O-succinylhomoserine sulfhydrylase: metZ (J7445_07850).
- L-Homoserine => O-Succinyl-L-homoserine. Succinyl-CoA + L-Homoserine <=> CoA + O-Succinyl-L-homoserine (R01777, EC 2.3.1.46). Catalysed by homoserine O-acetyltransferase/O-succinyltransferase: J7445_03615.

Other genes on the map:
- J7445_01680: sulfate\/molybdate ABC transporter ATP-binding protein [K02045; EC 7.3.2.3]
- cysT (J7445_01690): sulfate ABC transporter permease subunit CysT [K02046]
- cysW (J7445_01685): sulfate ABC transporter permease subunit CysW [K02047]
- J7445_04870: sulfate ABC transporter substrate-binding protein [K02048]

Modules complete in this genome:
- Cysteine biosynthesis, serine => cysteine (M00021)
